A KEGG organism pathway
Organism: Amycolatopsis carbonis (Prokaryotes > Bacteria > Actinomycetota > Amycolatopsis)
The steps and any description are KEGG's general ones. This genome's genes are matched to them by orthology.

## Reaction sequence 1
1. 2-Oxoglutarate + Enzyme N6-(lipoyl)lysine => [Dihydrolipoyllysine-residue succinyltransferase] S-succinyldihydrolipoyllysine. 2-Oxoglutarate + Thiamin diphosphate <=> 3-Carboxy-1-hydroxypropyl-ThPP + CO2 (R00621, EC 1.2.4.2). Catalysed by multifunctional 2-oxoglutarate metabolism enzyme: QRX50_15750. Then: 3-Carboxy-1-hydroxypropyl-ThPP + Enzyme N6-(lipoyl)lysine <=> [Dihydrolipoyllysine-residue succinyltransferase] S-succinyldihydrolipoyllysine + Thiamin diphosphate (R03316, EC 1.2.4.2). Catalysed by multifunctional 2-oxoglutarate metabolism enzyme: QRX50_15750. Alternatively: 2-Oxoglutarate + Enzyme N6-(lipoyl)lysine <=> [Dihydrolipoyllysine-residue succinyltransferase] S-succinyldihydrolipoyllysine + CO2 (R01700, EC 1.2.4.2). Catalysed by multifunctional 2-oxoglutarate metabolism enzyme: QRX50_15750.
2. [Dihydrolipoyllysine-residue succinyltransferase] S-succinyldihydrolipoyllysine <=> Succinyl-CoA + Enzyme N6-(dihydrolipoyl)lysine. Succinyl-CoA + Enzyme N6-(dihydrolipoyl)lysine <=> CoA + [Dihydrolipoyllysine-residue succinyltransferase] S-succinyldihydrolipoyllysine (R02570, EC 2.3.1.61). Catalysed by multifunctional 2-oxoglutarate metabolism enzyme: QRX50_15750.
3. Enzyme N6-(dihydrolipoyl)lysine <=> Enzyme N6-(lipoyl)lysine. Enzyme N6-(dihydrolipoyl)lysine + NAD+ <=> Enzyme N6-(lipoyl)lysine + NADH + H+ (R07618, EC 1.8.1.4). Catalysed by dihydrolipoyl dehydrogenase: lpdA (QRX50_21235), lpdA (QRX50_46105).
* Alternative to steps 1-2: 2-Oxoglutarate <=> Succinyl-CoA. 2 Reduced ferredoxin + Succinyl-CoA + CO2 + 2 H+ <=> 2 Oxidized ferredoxin + 2-Oxoglutarate + CoA (R01197, EC 1.2.7.11, 1.2.7.3). Catalysed by 2-oxoglutarate/2-oxoacid ferredoxin oxidoreductase subunit alpha: QRX50_04700; 2-oxoglutarate/2-oxoacid ferredoxin oxidoreductase subunit beta: QRX50_04705.
4. Succinyl-CoA <=> Succinate. ATP + Succinate + CoA <=> ADP + Orthophosphate + Succinyl-CoA (R00405, EC 6.2.1.5). Catalysed by succinyl-CoA synthetase alpha subunit: sucD (QRX50_03550), sucD (QRX50_33565); succinyl-CoA synthetase beta subunit: sucC (QRX50_03555), sucC (QRX50_33560).
5. Succinate <=> Fumarate. Quinone + Succinate <=> Hydroquinone + Fumarate (R02164, EC 1.3.5.1). Catalysed by succinate dehydrogenase flavoprotein subunit: sdhA (QRX50_03330), QRX50_18795, QRX50_33620, QRX50_45225; succinate dehydrogenase iron-sulfur subunit: QRX50_03335, QRX50_33625, QRX50_45220; succinate dehydrogenase membrane anchor subunit: QRX50_03325.
6. Fumarate <=> (S)-Malate. (S)-Malate <=> Fumarate + H2O (R01082, EC 4.2.1.2). Catalysed by fumarate hydratase, class I: QRX50_44160; fumarate hydratase, class II: QRX50_15145, QRX50_22495.
7. (S)-Malate <=> Oxaloacetate. (S)-Malate + NAD+ <=> Oxaloacetate + NADH + H+ (R00342, EC 1.1.1.37). Catalysed by malate dehydrogenase: QRX50_33120.

## Reaction sequence 2
1. Oxaloacetate + Acetyl-CoA <=> Citrate. Citrate + CoA <=> Acetyl-CoA + H2O + Oxaloacetate (R00351, EC 2.3.3.1). Catalysed by citrate synthase: QRX50_00270, QRX50_12705, QRX50_12810, QRX50_30425, QRX50_37010, QRX50_40940.
2. Citrate <=> Isocitrate. Citrate <=> cis-Aconitate + H2O (R01325, EC 4.2.1.3). Catalysed by aconitate hydratase A / 2-methylisocitrate dehydratase: QRX50_32175. Then: Isocitrate <=> cis-Aconitate + H2O (R01900, EC 4.2.1.3). Catalysed by aconitate hydratase A / 2-methylisocitrate dehydratase: QRX50_32175. Alternatively: Citrate <=> Isocitrate (R01324, EC 4.2.1.3). Catalysed by aconitate hydratase A / 2-methylisocitrate dehydratase: QRX50_32175.
3. Isocitrate => 2-Oxoglutarate. Isocitrate + NADP+ <=> Oxalosuccinate + NADPH + H+ (R01899, EC 1.1.1.42). Catalysed by isocitrate dehydrogenase: QRX50_03425. Then: Oxalosuccinate <=> 2-Oxoglutarate + CO2 (R00268, EC 1.1.1.42). Catalysed by isocitrate dehydrogenase: QRX50_03425. Alternatively: Isocitrate + NADP+ <=> 2-Oxoglutarate + CO2 + NADPH + H+ (R00267, EC 1.1.1.42). Catalysed by isocitrate dehydrogenase: QRX50_03425.

## Reaction sequence 3
1. Pyruvate + Thiamin diphosphate => 2-(alpha-Hydroxyethyl)thiamine diphosphate. Pyruvate + Thiamin diphosphate <=> 2-(alpha-Hydroxyethyl)thiamine diphosphate + CO2 (R00014, EC 1.2.4.1). Catalysed by pyruvate dehydrogenase E1 component: QRX50_27970, aceE (QRX50_46350).
2. 2-(alpha-Hydroxyethyl)thiamine diphosphate + Enzyme N6-(lipoyl)lysine <=> [Dihydrolipoyllysine-residue acetyltransferase] S-acetyldihydrolipoyllysine + Thiamin diphosphate (R03270, EC 1.2.4.1). Catalysed by pyruvate dehydrogenase E1 component: QRX50_27970, aceE.
3. [Dihydrolipoyllysine-residue acetyltransferase] S-acetyldihydrolipoyllysine <=> Acetyl-CoA + Enzyme N6-(dihydrolipoyl)lysine. Acetyl-CoA + Enzyme N6-(dihydrolipoyl)lysine <=> CoA + [Dihydrolipoyllysine-residue acetyltransferase] S-acetyldihydrolipoyllysine (R02569, EC 2.3.1.12). Catalysed by pyruvate dehydrogenase E2 component (dihydrolipoyllysine-residue acetyltransferase): QRX50_05690, QRX50_39320, sucB (QRX50_46110).
* Alternative to steps 1-3: Pyruvate => Acetyl-CoA. Pyruvate + CoA + NAD+ <=> Acetyl-CoA + CO2 + NADH + H+ (R00209, EC 1.2.1.104). Catalysed by pyruvate dehydrogenase E1 component: QRX50_27970, aceE; dihydrolipoyl dehydrogenase: lpdA; pyruvate dehydrogenase E2 component (dihydrolipoyllysine-residue acetyltransferase): QRX50_05690, QRX50_39320, sucB. Alternatively: 2 Reduced ferredoxin + Acetyl-CoA + CO2 + 2 H+ <=> 2 Oxidized ferredoxin + Pyruvate + CoA (R01196, EC 1.2.7.11). Catalysed by 2-oxoglutarate/2-oxoacid ferredoxin oxidoreductase subunit alpha: QRX50_04700; 2-oxoglutarate/2-oxoacid ferredoxin oxidoreductase subunit beta: QRX50_04705.
4. Enzyme N6-(dihydrolipoyl)lysine <=> Enzyme N6-(lipoyl)lysine. Reaction R07618 (lpdA), as in step 3 of reaction sequence 1.

## Further reactions
* Oxaloacetate => Phosphoenolpyruvate. GTP + Oxaloacetate <=> GDP + Phosphoenolpyruvate + CO2 (R00431, EC 4.1.1.32). Catalysed by phosphoenolpyruvate carboxykinase (GTP): QRX50_08650.
* Oxaloacetate => Phosphoenolpyruvate. ITP + Oxaloacetate <=> IDP + Phosphoenolpyruvate + CO2 (R00726, EC 4.1.1.32). Catalysed by phosphoenolpyruvate carboxykinase (GTP): QRX50_08650.
* Pyruvate => Oxaloacetate. ATP + Pyruvate + HCO3- <=> ADP + Orthophosphate + Oxaloacetate (R00344, EC 6.4.1.1). Catalysed by pyruvate carboxylase: QRX50_47740.

Name of this pathway: Citrate cycle (TCA cycle) - Amycolatopsis carbonis
KEGG pathway acab00020
Class: Metabolism > Carbohydrate metabolism

The citrate cycle (TCA cycle, Krebs cycle) is an important aerobic pathway for the final steps of the oxidation of carbohydrates and fatty acids. The cycle starts with acetyl-CoA, the activated form of acetate, derived from glycolysis and pyruvate oxidation for carbohydrates and from beta oxidation of fatty acids. The two-carbon acetyl group in acetyl-CoA is transferred to the four-carbon compound of oxaloacetate to form the six-carbon compound of citrate. In a series of reactions two carbons in citrate are oxidized to CO2 and the reaction pathway supplies NADH for use in the oxidative phosphorylation and other metabolic processes. The pathway also supplies important precursor metabolites including 2-oxoglutarate. At the end of the cycle the remaining four-carbon part is transformed back to oxaloacetate. According to the genome sequence data, many organisms seem to lack genes for the full cycle, but contain genes for specific segments.

## Modules complete in this genome
* Citrate cycle, first carbon oxidation, oxaloacetate => 2-oxoglutarate (M00010)
* Citrate cycle, second carbon oxidation, 2-oxoglutarate => oxaloacetate (M00011)
* Gluconeogenesis, oxaloacetate => fructose-6P (M00003)
* Pyruvate oxidation, pyruvate => acetyl-CoA (M00307)
